Gut microbiome atlas model msp_1374: Exchange and demand reactions
Organism: unclassified Clostridiales 2 (metagenomic species pangenome msp_1374)
123 reactions.

Boundary reactions, boundary, both ways: Cl-; Cu2+; Mg; Ca2+; H2O; Fe2+; fe3; L-Alanine; L-Arginine; L-Asparagine; L-Aspartate; L-Cysteine; L-Glutamate; L-Glutamine; L-Histidine; L-Isoleucine; L-Leucine; L-Lysine; L-Methionine; L-Phenylalanine; L-Threonine; L-Tryptophan; L-Tyrosine; L-Valine; Glycine; L-Proline; Mn2+; Co2+; Folate; H+; Zn2+; L-Serine.
Boundary reactions, boundary, enters the system: Sulfate; Phosphate; D-Glucose; Adenosine; AMP; Deoxyadenosine; D-Ribose; Heme; HYXN; Inosine; LACT; Maltose; Niacin; Pyridoxal; Riboflavin; Sucrose; Thymidine; Uracil; Uridine; PAN; D-Fructose; beta D-Galactose; Starch.
Boundary reactions, boundary, closed by default: NH3; Nitrite; O2; Amylotriose; BIOT; Cytidine; Cytosine; D-Alanine; Deoxyguanosine; Deoxyinosine; Deoxyuridine; D-Serine; Glycerol; GSH; Guanine; Homocysteine; L-Inositol; Ornithine; PPi; XAN; 5'-Deoxyadenosine; Carnosine; Citrate; Cys-Gly; Glycolaldehyde; Maltohexaose; Methanol; N-Acetyl-D-glucosamine; Putrescine; Spermidine; Taurine; Thiamin; Tryptamine; Tyramine; Oxidized glutathione; Adenine; Nicotinamide; 4-Hydroxybenzoate; D-Glutamate; Nitrate; Siroheme; Menaquinone 7; 2-Demethylmenaquinone 8; Menaquinone 8; Ubiquinone-8; Nicotinamide ribonucleotide; 1,2-Diacyl-sn-glycerol dioctadecanoyl; L-Fucose; Amylose; H2O2; NO; Sulfite.
Boundary reactions, boundary, leaves the system: Biomass; D-Lactate; Ethanol; Formate; L-Lactate; Propionate; CO2; Acetate; Succinate; (S,S)-2,3-Butanediol; H2S; Acetaldehyde; Choline; Acetoacetate; Fumarate; Isovaleric acid.